A KEGG organism pathway
Organism: Pseudodesulfovibrio portus (Prokaryotes > Bacteria > Thermodesulfobacteriota > Pseudodesulfovibrio)
Genes are placed on KEGG's reference pathway by orthology. The organism may not use every step.

Reactions
  L-Tyrosine => L-Tyrosyl-tRNA(Tyr). ATP + L-Tyrosine + tRNA(Tyr) <=> AMP + Diphosphate + L-Tyrosyl-tRNA(Tyr) (R02918, EC 6.1.1.1). Catalysed by tyrosyl-tRNA synthetase: tyrS1 (JCM14722_21140).
  L-Alanine => L-Alanyl-tRNA. ATP + L-Alanine + tRNA(Ala) <=> AMP + Diphosphate + L-Alanyl-tRNA (R03038, EC 6.1.1.7). Catalysed by alanyl-tRNA synthetase: alaS (JCM14722_12010).
  L-Arginine => L-Arginyl-tRNA(Arg). ATP + L-Arginine + tRNA(Arg) <=> AMP + Diphosphate + L-Arginyl-tRNA(Arg) (R03646, EC 6.1.1.19). Catalysed by arginyl-tRNA synthetase: argS (JCM14722_21190).
  L-Asparagine => L-Asparaginyl-tRNA(Asn). ATP + L-Asparagine + tRNA(Asn) <=> AMP + Diphosphate + L-Asparaginyl-tRNA(Asn) (R03648, EC 6.1.1.22). Catalysed by asparaginyl-tRNA synthetase: asnS (JCM14722_31810).
  L-Asparaginyl-tRNA(Asn) => L-Aspartyl-tRNA(Asn). L-Asparaginyl-tRNA(Asn) + L-Glutamate + Orthophosphate + ADP <=> L-Aspartyl-tRNA(Asn) + L-Glutamine + ATP + H2O (R04212, EC 6.3.5.6). Catalysed by aspartyl-tRNA(Asn)/glutamyl-tRNA(Gln) amidotransferase subunit A: gatA (JCM14722_27780); aspartyl-tRNA(Asn)/glutamyl-tRNA(Gln) amidotransferase subunit B: gatB (JCM14722_29690); aspartyl-tRNA(Asn)/glutamyl-tRNA(Gln) amidotransferase subunit C: gatC (JCM14722_27770).
  L-Cysteine => L-Cysteinyl-tRNA(Cys). ATP + L-Cysteine + tRNA(Cys) <=> AMP + Diphosphate + L-Cysteinyl-tRNA(Cys) (R03650, EC 6.1.1.16). Catalysed by cysteinyl-tRNA synthetase: cysS (JCM14722_21780).
  L-Glutamine => Glutaminyl-tRNA. ATP + L-Glutamine + tRNA(Gln) <=> AMP + Diphosphate + Glutaminyl-tRNA (R03652, EC 6.1.1.18). Catalysed by glutaminyl-tRNA synthetase: glnS (JCM14722_11750).
  Glutaminyl-tRNA => L-Glutamyl-tRNA(Gln). Glutaminyl-tRNA + L-Glutamate + Orthophosphate + ADP <=> L-Glutamyl-tRNA(Gln) + L-Glutamine + ATP + H2O (R03905, EC 6.3.5.7). Catalysed by aspartyl-tRNA(Asn)/glutamyl-tRNA(Gln) amidotransferase subunit A: gatA; aspartyl-tRNA(Asn)/glutamyl-tRNA(Gln) amidotransferase subunit B: gatB; aspartyl-tRNA(Asn)/glutamyl-tRNA(Gln) amidotransferase subunit C: gatC.
  Glycine => Glycyl-tRNA(Gly). ATP + Glycine + tRNA(Gly) <=> AMP + Diphosphate + Glycyl-tRNA(Gly) (R03654, EC 6.1.1.14). Catalysed by glycyl-tRNA synthetase alpha chain: glyQ (JCM14722_01160); glycyl-tRNA synthetase beta chain: glyS (JCM14722_01170).
  L-Histidine => L-Histidyl-tRNA(His). ATP + L-Histidine + tRNA(His) <=> AMP + Diphosphate + L-Histidyl-tRNA(His) (R03655, EC 6.1.1.21). Catalysed by histidyl-tRNA synthetase: hisS (JCM14722_16340).
  L-Isoleucine => L-Isoleucyl-tRNA(Ile). ATP + L-Isoleucine + tRNA(Ile) <=> AMP + Diphosphate + L-Isoleucyl-tRNA(Ile) (R03656, EC 6.1.1.5). Catalysed by isoleucyl-tRNA synthetase: ileS (JCM14722_01370).
  L-Leucine => L-Leucyl-tRNA. ATP + L-Leucine + tRNA(Leu) <=> AMP + Diphosphate + L-Leucyl-tRNA (R03657, EC 6.1.1.4). Catalysed by leucyl-tRNA synthetase: leuS (JCM14722_12850).
  L-Lysine => L-Lysyl-tRNA. ATP + L-Lysine + tRNA(Lys) <=> AMP + Diphosphate + L-Lysyl-tRNA (R03658, EC 6.1.1.6). Catalysed by lysyl-tRNA synthetase, class II: lysS (JCM14722_03820).
  L-Methionine => L-Methionyl-tRNA. ATP + L-Methionine + tRNA(Met) <=> AMP + Diphosphate + L-Methionyl-tRNA (R03659, EC 6.1.1.10). Catalysed by methionyl-tRNA synthetase: metG (JCM14722_07100).
  L-Methionyl-tRNA + 10-Formyltetrahydrofolate <=> Tetrahydrofolate + N-Formylmethionyl-tRNA (R03940, EC 2.1.2.9). Catalysed by methionyl-tRNA formyltransferase: fmt (JCM14722_16370).
  L-Phenylalanine => L-Phenylalanyl-tRNA(Phe). ATP + L-Phenylalanine + tRNA(Phe) <=> AMP + Diphosphate + L-Phenylalanyl-tRNA(Phe) (R03660, EC 6.1.1.20). Catalysed by phenylalanyl-tRNA synthetase alpha chain: pheS (JCM14722_08290); phenylalanyl-tRNA synthetase beta chain: pheT (JCM14722_08280).
  L-Proline => L-Prolyl-tRNA(Pro). ATP + L-Proline + tRNA(Pro) <=> AMP + Diphosphate + L-Prolyl-tRNA(Pro) (R03661, EC 6.1.1.15). Catalysed by prolyl-tRNA synthetase: proS (JCM14722_24780).
  L-Serine => L-Seryl-tRNA(Ser). ATP + L-Serine + tRNA(Ser) <=> AMP + Diphosphate + L-Seryl-tRNA(Ser) (R03662, EC 6.1.1.11). Catalysed by seryl-tRNA synthetase: serS (JCM14722_15540).
  L-Threonine => L-Threonyl-tRNA(Thr). ATP + L-Threonine + tRNA(Thr) <=> AMP + Diphosphate + L-Threonyl-tRNA(Thr) (R03663, EC 6.1.1.3). Catalysed by threonyl-tRNA synthetase: thrS (JCM14722_08330).
  L-Tryptophan => L-Tryptophanyl-tRNA(Trp). ATP + L-Tryptophan + tRNA(Trp) <=> AMP + Diphosphate + L-Tryptophanyl-tRNA(Trp) (R03664, EC 6.1.1.2). Catalysed by tryptophanyl-tRNA synthetase: trpS (JCM14722_08680).
  L-Valine => L-Valyl-tRNA(Val). ATP + L-Valine + tRNA(Val) <=> AMP + Diphosphate + L-Valyl-tRNA(Val) (R03665, EC 6.1.1.9). Catalysed by valyl-tRNA synthetase: valS (JCM14722_14390).
  L-Aspartate => L-Aspartyl-tRNA(Asp). tRNA(Asp) + L-Aspartate + ATP <=> L-Aspartyl-tRNA(Asp) + Diphosphate + AMP (R05577, EC 6.1.1.12). Catalysed by aspartyl-tRNA synthetase: aspS (JCM14722_16350).
  L-Glutamate => L-Glutamyl-tRNA(Glu). tRNA(Glu) + L-Glutamate + ATP <=> L-Glutamyl-tRNA(Glu) + Diphosphate + AMP (R05578, EC 6.1.1.17). Catalysed by glutamyl-tRNA synthetase: gltX (JCM14722_12630).
  L-Serine => L-Seryl-tRNA(Sec). ATP + L-Serine + tRNA(Sec) <=> AMP + Diphosphate + L-Seryl-tRNA(Sec) (R08218, EC 6.1.1.11). Catalysed by seryl-tRNA synthetase: serS.
  L-Seryl-tRNA(Sec) => L-Selenocysteinyl-tRNA(Sec). L-Seryl-tRNA(Sec) + Selenophosphoric acid <=> L-Selenocysteinyl-tRNA(Sec) + Orthophosphate (R08219, EC 2.9.1.1). Catalysed by L-seryl-tRNA(Ser) seleniumtransferase: selA (JCM14722_07230).

This pathway is Aminoacyl-tRNA biosynthesis - Pseudodesulfovibrio portus.
KEGG pathway ppor00970
Class: Genetic Information Processing > Translation
